A KEGG organism pathway
Organism: Roseicyclus marinus (Prokaryotes > Bacteria > Alphaproteobacteria > Roseicyclus)
Genes are placed on KEGG's reference pathway by orthology. The organism may not use every step.

Reaction sequence 1:
1. L-Histidine => Urocanate. L-Histidine <=> Urocanate + Ammonia (R01168, EC 4.3.1.3). Catalysed by histidine ammonia-lyase: hutH (MACH21_26280).
2. Urocanate => 4-Imidazolone-5-propanoate. 4-Imidazolone-5-propanoate <=> Urocanate + H2O (R02914, EC 4.2.1.49). Catalysed by urocanate hydratase: hutU (MACH21_26300).
3. 4-Imidazolone-5-propanoate => N-Formimino-L-glutamate. 4-Imidazolone-5-propanoate + H2O <=> N-Formimino-L-glutamate (R02288, EC 3.5.2.7). Catalysed by imidazolonepropionase: hutI (MACH21_26270).
4. N-Formimino-L-glutamate => N-Formyl-L-glutamate. N-Formimino-L-glutamate + H2O <=> N-Formyl-L-glutamate + Ammonia (R02286, EC 3.5.3.13). Catalysed by formimidoylglutamate deiminase: hutF (MACH21_26260).
5. N-Formyl-L-glutamate => L-Glutamate. N-Formyl-L-glutamate + H2O <=> Formate + L-Glutamate (R00525, EC 3.5.1.68). Catalysed by N-formylglutamate deformylase: MACH21_26290.

Reaction sequence 2 (genes listed for only part of it):
1. 5-Phospho-alpha-D-ribose 1-diphosphate <=> 1-(5-Phospho-D-ribosyl)-ATP. 1-(5-Phospho-D-ribosyl)-ATP + Diphosphate <=> ATP + 5-Phospho-alpha-D-ribose 1-diphosphate (R01071, EC 2.4.2.17). Catalysed by ATP phosphoribosyltransferase: hisG (MACH21_23990); ATP phosphoribosyltransferase regulatory subunit: MACH21_24000.
2. 1-(5-Phospho-D-ribosyl)-ATP => Phosphoribosyl-AMP. 1-(5-Phospho-D-ribosyl)-ATP + H2O <=> Phosphoribosyl-AMP + Diphosphate (R04035, EC 3.6.1.31). Catalysed by phosphoribosyl-ATP pyrophosphohydrolase: hisE (MACH21_21560).
3. Phosphoribosyl-AMP => 5-(5-Phospho-D-ribosylaminoformimino)-1-(5-phosphoribosyl)-imidazole-4-carboxamide. Phosphoribosyl-AMP + H2O <=> 5-(5-Phospho-D-ribosylaminoformimino)-1-(5-phosphoribosyl)-imidazole-4-carboxamide (R04037, EC 3.5.4.19). Catalysed by phosphoribosyl-AMP cyclohydrolase: hisI (MACH21_13220).
4. 5-(5-Phospho-D-ribosylaminoformimino)-1-(5-phosphoribosyl)-imidazole-4-carboxamide <=> N-(5'-Phospho-D-1'-ribulosylformimino)-5-amino-1-(5''-phospho-D-ribosyl)-4-imidazolecarboxamide (R04640, EC 5.3.1.16). Catalysed by phosphoribosylformimino-5-aminoimidazole carboxamide ribotide isomerase: hisA (MACH21_21540).
5. N-(5'-Phospho-D-1'-ribulosylformimino)-5-amino-1-(5''-phospho-D-ribosyl)-4-imidazolecarboxamide => D-erythro-1-(Imidazol-4-yl)glycerol 3-phosphate. N-(5'-Phospho-D-1'-ribulosylformimino)-5-amino-1-(5''-phospho-D-ribosyl)-4-imidazolecarboxamide + L-Glutamine <=> D-erythro-1-(Imidazol-4-yl)glycerol 3-phosphate + 1-(5'-Phosphoribosyl)-5-amino-4-imidazolecarboxamide + L-Glutamate (R04558, EC 4.3.2.10). Catalysed by imidazole glycerol-phosphate synthase subunit HisF: hisF (MACH21_21550); imidazole glycerol-phosphate synthase subunit HisH: hisH (MACH21_21520).
6. D-erythro-1-(Imidazol-4-yl)glycerol 3-phosphate => 3-(Imidazol-4-yl)-2-oxopropyl phosphate. D-erythro-1-(Imidazol-4-yl)glycerol 3-phosphate <=> 3-(Imidazol-4-yl)-2-oxopropyl phosphate + H2O (R03457, EC 4.2.1.19). Catalysed by imidazoleglycerol-phosphate dehydratase: hisB (MACH21_21510).
7. 3-(Imidazol-4-yl)-2-oxopropyl phosphate <=> L-Histidinol phosphate. L-Histidinol phosphate + 2-Oxoglutarate <=> 3-(Imidazol-4-yl)-2-oxopropyl phosphate + L-Glutamate (R03243, EC 2.6.1.9). Catalysed by histidinol-phosphate aminotransferase: MACH21_04840, hisC (MACH21_23200).
8. L-Histidinol phosphate => L-Histidinol. Reaction R03013. No gene is listed for this step.
9. L-Histidinol => L-Histidinal. L-Histidinol + NAD+ <=> L-Histidinal + NADH + H+ (R03012, EC 1.1.1.23). Catalysed by histidinol dehydrogenase: hisD1 (MACH21_10130).
10. L-Histidinal => L-Histidine. L-Histidinal + H2O + NAD+ <=> L-Histidine + NADH + H+ (R01163, EC 1.1.1.23). Catalysed by histidinol dehydrogenase: hisD1.

Further reactions:
- L-Glutamate + L-Cysteine => gamma-L-Glutamyl-L-cysteine. ATP + L-Glutamate + L-Cysteine <=> ADP + Orthophosphate + gamma-L-Glutamyl-L-cysteine (R00894, EC 6.3.2.2). Catalysed by glutamate---cysteine ligase: gshA (MACH21_02210).
- Imidazole-4-acetaldehyde => Imidazole-4-acetate. Imidazole-4-acetaldehyde + NAD+ + H2O <=> Imidazole-4-acetate + NADH + H+ (R04065, EC 1.2.1.3). Catalysed by aldehyde dehydrogenase (NAD+): MACH21_03010, MACH21_04580, MACH21_09090, ald_1 (MACH21_27630).
- N-Methylhistamine => Methylimidazole acetaldehyde. N-Methylhistamine + H2O + Oxygen <=> Methylimidazole acetaldehyde + Ammonia + Hydrogen peroxide (R04674, EC 1.4.3.4). Catalysed by monoamine oxidase: MACH21_28330.

The pathway described above: Histidine metabolism - Roseicyclus marinus
KEGG pathway rmai00340
Class: Metabolism > Amino acid metabolism

Modules complete in this genome:
- Histidine degradation, histidine => N-formiminoglutamate => glutamate (M00045)
